A KEGG organism pathway
Organism: Desulfurivibrio alkaliphilus (Prokaryotes > Bacteria > Thermodesulfobacteriota > Desulfurivibrio)
Genes are placed on KEGG's reference pathway by orthology. The organism may not use every step.

Reactions:
  UDP-N-acetyl-alpha-D-glucosamine => UDP-N-acetyl-3-(1-carboxyvinyl)-D-glucosamine. Phosphoenolpyruvate + UDP-N-acetyl-alpha-D-glucosamine <=> UDP-N-acetyl-3-(1-carboxyvinyl)-D-glucosamine + Orthophosphate (R00660, EC 2.5.1.7). Catalysed by UDP-N-acetylglucosamine 1-carboxyvinyltransferase: DaAHT2_0610.
  UDP-N-acetyl-3-(1-carboxyvinyl)-D-glucosamine => UDP-N-acetylmuramate. UDP-N-acetylmuramate + NAD+ <=> UDP-N-acetyl-3-(1-carboxyvinyl)-D-glucosamine + NADH + H+ (R03191, EC 1.3.1.98). Catalysed by UDP-N-acetylmuramate dehydrogenase: DaAHT2_1479.
  UDP-N-acetylmuramate => UDP-N-acetylmuramoyl-L-alanine. ATP + UDP-N-acetylmuramate + L-Alanine <=> ADP + Orthophosphate + UDP-N-acetylmuramoyl-L-alanine (R03193, EC 6.3.2.8). Catalysed by UDP-N-acetylmuramate--alanine ligase: DaAHT2_1480.
  UDP-N-acetylmuramoyl-L-alanine => UDP-N-acetylmuramoyl-L-alanyl-D-glutamate. ATP + UDP-N-acetylmuramoyl-L-alanine + D-Glutamate <=> ADP + Orthophosphate + UDP-N-acetylmuramoyl-L-alanyl-D-glutamate (R02783, EC 6.3.2.9). Catalysed by UDP-N-acetylmuramoylalanine--D-glutamate ligase: DaAHT2_1482.
  UDP-N-acetylmuramoyl-L-alanyl-gamma-D-glutamyl-L-lysine + D-Alanyl-D-alanine => UDPMurNAc(oyl-L-Ala-D-gamma-Glu-L-Lys-D-Ala-D-Ala). ATP + UDP-N-acetylmuramoyl-L-alanyl-gamma-D-glutamyl-L-lysine + D-Alanyl-D-alanine <=> ADP + Orthophosphate + UDPMurNAc(oyl-L-Ala-D-gamma-Glu-L-Lys-D-Ala-D-Ala) (R04573, EC 6.3.2.10). Catalysed by UDP-N-acetylmuramoyl-tripeptide--D-alanyl-D-alanine ligase: DaAHT2_1484.
  UDPMurNAc(oyl-L-Ala-D-gamma-Glu-L-Lys-D-Ala-D-Ala) + di-trans,poly-cis-Undecaprenyl phosphate => MurAc(oyl-L-Ala-D-gamma-Glu-L-Lys-D-Ala-D-Ala)-diphospho-undecaprenol. UDPMurNAc(oyl-L-Ala-D-gamma-Glu-L-Lys-D-Ala-D-Ala) + di-trans,poly-cis-Undecaprenyl phosphate <=> UMP + MurAc(oyl-L-Ala-D-gamma-Glu-L-Lys-D-Ala-D-Ala)-diphospho-undecaprenol (R05629, EC 2.7.8.13). Catalysed by phospho-N-acetylmuramoyl-pentapeptide-transferase: DaAHT2_1483.
  MurAc(oyl-L-Ala-D-gamma-Glu-L-Lys-D-Ala-D-Ala)-diphospho-undecaprenol => Undecaprenyl-diphospho-N-acetylmuramoyl-(N-acetylglucosamine)-L-alanyl-gamma-D-glutamyl-L-lysyl-D-alanyl-D-alanine. MurAc(oyl-L-Ala-D-gamma-Glu-L-Lys-D-Ala-D-Ala)-diphospho-undecaprenol + UDP-N-acetyl-alpha-D-glucosamine <=> Undecaprenyl-diphospho-N-acetylmuramoyl-(N-acetylglucosamine)-L-alanyl-gamma-D-glutamyl-L-lysyl-D-alanyl-D-alanine + UDP (R05662, EC 2.4.1.227). Catalysed by UDP-N-acetylglucosamine--N-acetylmuramyl-(pentapeptide) pyrophosphoryl-undecaprenol N-acetylglucosamine transferase: DaAHT2_1481.
  UDP-N-acetylmuramoyl-L-alanyl-D-glutamate => UDP-N-acetylmuramoyl-L-alanyl-gamma-D-glutamyl-meso-2,6-diaminopimelate. ATP + UDP-N-acetylmuramoyl-L-alanyl-D-glutamate + meso-2,6-Diaminoheptanedioate <=> ADP + Orthophosphate + UDP-N-acetylmuramoyl-L-alanyl-gamma-D-glutamyl-meso-2,6-diaminopimelate (R02788, EC 6.3.2.13). Catalysed by UDP-N-acetylmuramoyl-L-alanyl-D-glutamate--2,6-diaminopimelate ligase: DaAHT2_1485.
  UDP-N-acetylmuramoyl-L-alanyl-gamma-D-glutamyl-meso-2,6-diaminopimelate + D-Alanyl-D-alanine => UDP-N-acetylmuramoyl-L-alanyl-D-glutamyl-6-carboxy-L-lysyl-D-alanyl-D-alanine. ATP + UDP-N-acetylmuramoyl-L-alanyl-gamma-D-glutamyl-meso-2,6-diaminopimelate + D-Alanyl-D-alanine <=> ADP + Orthophosphate + UDP-N-acetylmuramoyl-L-alanyl-D-glutamyl-6-carboxy-L-lysyl-D-alanyl-D-alanine (R04617, EC 6.3.2.10). Catalysed by UDP-N-acetylmuramoyl-tripeptide--D-alanyl-D-alanine ligase: DaAHT2_1484.
  UDP-N-acetylmuramoyl-L-alanyl-D-glutamyl-6-carboxy-L-lysyl-D-alanyl-D-alanine + di-trans,poly-cis-Undecaprenyl phosphate => Undecaprenyl-diphospho-N-acetylmuramoyl-L-alanyl-D-glutamyl-meso-2,6-diaminopimeloyl-D-alanyl-D-alanine. UDP-N-acetylmuramoyl-L-alanyl-D-glutamyl-6-carboxy-L-lysyl-D-alanyl-D-alanine + di-trans,poly-cis-Undecaprenyl phosphate <=> UMP + Undecaprenyl-diphospho-N-acetylmuramoyl-L-alanyl-D-glutamyl-meso-2,6-diaminopimeloyl-D-alanyl-D-alanine (R05630, EC 2.7.8.13). Catalysed by phospho-N-acetylmuramoyl-pentapeptide-transferase: DaAHT2_1483.
  Undecaprenyl-diphospho-N-acetylmuramoyl-L-alanyl-D-glutamyl-meso-2,6-diaminopimeloyl-D-alanyl-D-alanine => Undecaprenyl-diphospho-N-acetylmuramoyl-(N-acetylglucosamine)-L-alanyl-D-glutamyl-meso-2,6-diaminopimeloyl-D-alanyl-D-alanine. Undecaprenyl-diphospho-N-acetylmuramoyl-L-alanyl-D-glutamyl-meso-2,6-diaminopimeloyl-D-alanyl-D-alanine + UDP-N-acetyl-alpha-D-glucosamine <=> Undecaprenyl-diphospho-N-acetylmuramoyl-(N-acetylglucosamine)-L-alanyl-D-glutamyl-meso-2,6-diaminopimeloyl-D-alanyl-D-alanine + UDP (R05032, EC 2.4.1.227). Catalysed by UDP-N-acetylglucosamine--N-acetylmuramyl-(pentapeptide) pyrophosphoryl-undecaprenol N-acetylglucosamine transferase: DaAHT2_1481.
  UDP-N-acetyl-3-(1-carboxyvinyl)-D-glucosamine => UDP-N-acetylmuramate. UDP-N-acetylmuramate + NADP+ <=> UDP-N-acetyl-3-(1-carboxyvinyl)-D-glucosamine + NADPH + H+ (R03192, EC 1.3.1.98). Catalysed by UDP-N-acetylmuramate dehydrogenase: DaAHT2_1479.
  D-Alanine <=> D-Alanyl-D-alanine. ATP + 2 D-Alanine <=> ADP + Orthophosphate + D-Alanyl-D-alanine (R01150, EC 6.3.2.4). Catalysed by D-alanine-D-alanine ligase: DaAHT2_1971.
  trans,trans-Farnesyl diphosphate => di-trans,poly-cis-Undecaprenyl diphosphate. trans,trans-Farnesyl diphosphate + 8 Isopentenyl diphosphate <=> di-trans,poly-cis-Undecaprenyl diphosphate + 8 Diphosphate (R06447, EC 2.5.1.31). Catalysed by undecaprenyl diphosphate synthase: DaAHT2_0971.
  di-trans,poly-cis-Undecaprenyl diphosphate => di-trans,poly-cis-Undecaprenyl phosphate. di-trans,poly-cis-Undecaprenyl diphosphate + H2O <=> di-trans,poly-cis-Undecaprenyl phosphate + Orthophosphate (R05627, EC 3.6.1.27). Catalysed by undecaprenyl-diphosphatase: DaAHT2_2100.

Other genes on the map:
  DaAHT2_0246: penicillin-binding protein, 1A family [K05366; EC 2.4.99.28, 3.4.16.4]
  DaAHT2_1053: glycosyl transferase family 51 [K05366; EC 2.4.99.28, 3.4.16.4]
  DaAHT2_1689: Peptidoglycan glycosyltransferase [K05366; EC 2.4.99.28, 3.4.16.4]
  DaAHT2_1936: penicillin-binding protein 2 [K05515; EC 3.4.16.4]
  DaAHT2_1486: Penicillin-binding protein dimerization domain protein [K03587; EC 3.4.16.4]
  DaAHT2_1678: peptidase S11 D-alanyl-D-alanine carboxypeptidase 1 [K07258; EC 3.4.16.4]
  DaAHT2_0533: D-alanyl-D-alanine carboxypeptidase/D-alanyl-D-alanine-endopeptidase [K07259; EC 3.4.16.4, 3.4.21.-]
  DaAHT2_2109: beta-lactamase [K21469; EC 3.4.16.4]

The pathway described above: Peptidoglycan biosynthesis - Desulfurivibrio alkaliphilus
KEGG pathway dak00550
Class: Metabolism > Glycan biosynthesis and metabolism
